LPS lipid A biosynthesis in Ectopseudomonas toyotomiensis

Class: Bacterial outer membrane biogenesis. Proteins placed by automatic annotation (unreviewed entries).

Member: glucosamine-1-phosphate N-acetyltransferase (EC 2.3.1.157); UDP-N-acetylglucosamine diphosphorylase (EC 2.7.7.23). Genes: glmU (SAMN05216177_105289, A0A1I5TPY4)
  alpha-D-glucosamine 1-phosphate + acetyl-CoA = N-acetyl-alpha-D-glucosamine 1-phosphate + CoA + H(+) [RHEA:13725]
  N-acetyl-alpha-D-glucosamine 1-phosphate + UTP + H(+) = UDP-N-acetyl-alpha-D-glucosamine + diphosphate [RHEA:13509]
Member: UDP-3-O-(3-hydroxymyristoyl)glucosamine N-acyltransferase (EC 2.3.1.191). Genes: lpxD (SAMN05216177_111109, A0A1I5XPM3)
  a UDP-3-O-[(3R)-3-hydroxyacyl]-alpha-D-glucosamine + a (3R)-hydroxyacyl-[ACP] = a UDP-2-N,3-O-bis[(3R)-3-hydroxyacyl]-alpha-D-glucosamine + holo-[ACP] + H(+) [RHEA:53836]
Member: lipid-A-disaccharide synthase (EC 2.4.1.182). Genes: lpxB (SAMN05216177_111106, A0A1I5XP71)
  a lipid X + a UDP-2-N,3-O-bis[(3R)-3-hydroxyacyl]-alpha-D-glucosamine = a lipid A disaccharide + UDP + H(+) [RHEA:67828]
